EMBL GEMs Alicyclobacillus macrosporangiidus CPP55: Cofactor and Prosthetic Group Biosynthesis
Organism: Alicyclobacillus macrosporangiidus CPP55
109 reactions and 96 genes.
The model file names no subsystems; reactions are grouped by the subsystem or pathway that their identifiers have in BiGG, VMH, KEGG or MetaCyc, so a group may be only a fragment of its pathway.

reaction | equation | compartment | EC | gene rule | PMID
4-aminobenzoate synthase | 4-amino-4-deoxychorismate -> 4-Aminobenzoate + H+ + Pyruvate | cytosol | 4.1.3.38 | WP_035462850.1 | -
Dihydropteroate synthase | 4-Aminobenzoate + 6-hydroxymethyl-dihydropterin pyrophosphate -> Dihydropteroate + Diphosphate | cytosol | 2.5.1.15 | WP_081841681.1 | -
Dihydrofolate synthase | ATP + Dihydropteroate + L-Glutamate -> ADP + 7,8-Dihydrofolate + H+ + Phosphate | cytosol | 6.3.2.17 | WP_029420095.1 or WP_081841209.1 | -
Dihydrofolate reductase | 7,8-Dihydrofolate + H+ + NADPH <-> NADP+ + 5,6,7,8-Tetrahydrofolate | cytosol | 1.5.1.3 | WP_081841676.1 | -
1-deoxy-D-xylulose 5-phosphate synthase | Glyceraldehyde 3-phosphate + H+ + Pyruvate -> CO2 + 1-deoxy-D-xylulose 5-phosphate | cytosol | 2.2.1.7 | WP_081841620.1 | -
1-deoxy-D-xylulose reductoisomerase | 1-deoxy-D-xylulose 5-phosphate + H+ + NADPH -> 2-C-methyl-D-erythritol 4-phosphate + NADP+ | cytosol | 1.1.1.267 | WP_029420475.1 | -
2-C-methyl-D-erythritol 4-phosphate cytidylyltransferase | 2-C-methyl-D-erythritol 4-phosphate + CTP + H+ -> 4-(cytidine 5'-diphospho)-2-C-methyl-D-erythritol + Diphosphate | cytosol | 2.7.7.60 | WP_029421903.1 | -
4-(cytidine 5'-diphospho)-2-C-methyl-D-erythritol kinase | 4-(cytidine 5'-diphospho)-2-C-methyl-D-erythritol + ATP -> 2-phospho-4-(cytidine 5'-diphospho)-2-C-methyl-D-erythritol + ADP + H+ | cytosol | 2.7.1.148 | WP_029421947.1 | -
2-C-methyl-D-erythritol 2,4-cyclodiphosphate synthase | 2-phospho-4-(cytidine 5'-diphospho)-2-C-methyl-D-erythritol -> 2-C-methyl-D-erythritol 2,4-cyclodiphosphate + CMP | cytosol | 4.6.1.12 | WP_081841322.1 | -
2C-methyl-D-erythritol 2,4 cyclodiphosphate dehydratase | 2-C-methyl-D-erythritol 2,4-cyclodiphosphate + NADH -> 1-hydroxy-2-methyl-2-(E)-butenyl 4-diphosphate + H2O + NAD+ | cytosol | - | WP_029423013.1 | -
1-hydroxy-2-methyl-2-(E)-butenyl 4-diphosphate reductase (dmpp) | H+ + 1-hydroxy-2-methyl-2-(E)-butenyl 4-diphosphate + NADH -> Dimethylallyl diphosphate + H2O + NAD+ | cytosol | 1.17.1.2 | WP_029420286.1 or WP_029423182.1 | -
Dimethylallyltranstransferase | Dimethylallyl diphosphate + Isopentenyl diphosphate -> Geranyl diphosphate + Diphosphate | cytosol | 2.5.1.1 | WP_029420161.1 | -
Geranyltranstransferase | Geranyl diphosphate + Isopentenyl diphosphate -> Farnesyl diphosphate + Diphosphate | cytosol | 2.5.1.10 | WP_029420161.1 | -
Heme O synthase | Farnesyl diphosphate + H2O + Protoheme -> Heme O + Diphosphate | cytosol | 2.5.1.- | WP_029421423.1 | -
Octaprenyl pyrophosphate synthase | Farnesyl diphosphate + 5 Isopentenyl diphosphate -> All-trans-Octaprenyl diphosphate + 5 Diphosphate | cytosol | 2.5.1.90 | - | -
1,4-dihydroxy-2-naphthoate octaprenyltransferase | 1,4-Dihydroxy-2-naphthoate + All-trans-Octaprenyl diphosphate -> 2-Demethylmenaquinone 8 + CO2 + H+ + Diphosphate | cytosol | - | - | -
Undecaprenyl diphosphate synthase | Farnesyl diphosphate + 8 Isopentenyl diphosphate -> 8 Diphosphate + Undecaprenyl diphosphate | cytosol | 2.5.1, 2.5.1.31, 2.5.1. | WP_051662905.1 | -
1-hydroxy-2-methyl-2-(E)-butenyl 4-diphosphate reductase (ipdp) | H+ + 1-hydroxy-2-methyl-2-(E)-butenyl 4-diphosphate + NADH -> H2O + Isopentenyl diphosphate + NAD+ | cytosol | 1.17.1.2 | WP_029420286.1 or WP_029423182.1 | -
Pyridoxine 5'-phosphate synthase | 1-deoxy-D-xylulose 5-phosphate + NAD+ + O-Phospho-4-hydroxy-L-threonine -> CO2 + H+ + 2 H2O + NADH + Pyridoxine 5'-phosphate + Phosphate | cytosol | - | - | -
Pyridoxine 5-phosphate phosphatase | H2O + Pyridoxine 5'-phosphate -> Phosphate + Pyridoxine | cytosol | 3.1.3.74 | WP_029421263.1 or WP_035461965.1 | -
Thiazole phosphate synthesis | ATP + Dehydroglycine + 1-deoxy-D-xylulose 5-phosphate + H+ + IscS with bound sulfur + NADPH -> 4-Methyl-5-(2-phosphoethyl)-thiazole + AMP + CO2 + 2 H2O + IscS sulfur acceptor protein + NADP+ + Diphosphate | cytosol | - | (WP_029420638.1 and WP_029423063.1 and WP_029423069.1 and WP_051663580.1) or (WP_029420871.1 and WP_029423063.1 and WP_029423069.1 and WP_051663580.1) | -
Thiamine-phosphate diphosphorylase | 2-Methyl-4-amino-5-hydroxymethylpyrimidine diphosphate + 4-Methyl-5-(2-phosphoethyl)-thiazole + H+ -> Diphosphate + Thiamin monophosphate | cytosol | 2.5.1.3 | WP_051663580.1 | -
Thiamine-phosphate kinase | ATP + Thiamin monophosphate -> ADP + Thiamine diphosphate | cytosol | 2.7.4.16 | WP_029422540.1 | -
ISC Cysteine desulfuration | L-Cysteine + IscS sulfur acceptor protein -> L-Alanine + IscS with bound sulfur | cytosol | - | WP_029420638.1 or WP_029420871.1 | -
ISC [2Fe-2S] regeneration | [2Fe-1S] desulfurated iron-sulfur cluster + IscS with bound sulfur + IscU scaffold protein -> 4 H+ + IscS sulfur acceptor protein + IscU with bound [2Fe-2S] cluster | cytosol | - | (WP_029420638.1 and WP_029421090.1) or (WP_029420638.1 and WP_029423163.1) or (WP_029420871.1 and WP_029421090.1) | -
ISC [2Fe-2S] Synthesis II | FADH2 + 2 Fe2+ + 2 IscS with bound sulfur + IscU with bound [2Fe-2S] cluster -> FAD + 6 H+ + 2 IscS sulfur acceptor protein + IscU with two bound [2Fe-2S] clusters | cytosol | - | (WP_029420638.1 and WP_029421090.1) or (WP_029420871.1 and WP_029421090.1) | -
ISC [4Fe-4S] Reduction | FADH2 + 2 H+ + IscU with two bound [2Fe-2S] clusters -> FAD + IscU with bound [4Fe-4S] cluster | cytosol | - | WP_029423163.1 or (WP_029420638.1 and WP_029421090.1) or (WP_029420871.1 and WP_029421090.1) | -
ISC [4Fe-4S] Transfer | 4 H+ + IscU with bound [4Fe-4S] cluster -> [4Fe-4S] iron-sulfur cluster + IscU scaffold protein | cytosol | - | (WP_029420638.1 and WP_029421090.1) or (WP_029420871.1 and WP_029421090.1) or (WP_029423163.1 and WP_029423268.1) | -
Iron-sulfur cluster damage (peroxide, spontaneous) | 2 [4Fe-4S] iron-sulfur cluster + 2 H+ + Hydrogen peroxide -> 2 [3Fe-4S] damaged iron-sulfur cluster + 2 Fe3+ + 2 H2O | cytosol | - | none (spontaneous) | -
Iron-sulfur cluster repair | [3Fe-4S] damaged iron-sulfur cluster + Fe2+ -> [4Fe-4S] iron-sulfur cluster | cytosol | - | WP_029423078.1 | -
Lipoate synthase | [4Fe-4S] iron-sulfur cluster + 2 S-Adenosyl-L-methionine + H+ + NAD+ + Octanoate (protein bound) -> [2Fe-2S] iron-sulfur cluster + 2 5'-Deoxyadenosine + 2 Fe2+ + Lipoate (protein bound) + 2 L-Methionine + NADH | cytosol | - | WP_081841067.1 | -
Biotin synthase | [2Fe-2S] iron-sulfur cluster + S-Adenosyl-L-methionine + Dethiobiotin -> [2Fe-1S] desulfurated iron-sulfur cluster + Biotin + 5'-Deoxyadenosine + H+ + L-Methionine | cytosol | - | - | -
Biotin synthase | Dethiobiotin + 2 Sulfur <-> Biotin + Hydrogen sulfide | cytosol | 2.8.1.6 | - | -
5'-deoxyadenosine nuclosidase | 5'-Deoxyadenosine + H2O -> 5'-deoxyribose + Adenine | cytosol | - | - | -
Ferrochelatase | Fe2+ + Protoporphyrin -> 2 H+ + Protoheme | cytosol | 4.99.1.1 | - | -
Sirohydrochlorin ferrochelatase | Fe2+ + Sirohydrochlorin -> 3 H+ + Siroheme | cytosol | 4.99.1.4 | WP_081841102.1 or WP_081841408.1 | -
ISC [2Fe-2S] Transfer | 4 H+ + IscU with bound [2Fe-2S] cluster -> [2Fe-2S] iron-sulfur cluster + IscU scaffold protein | cytosol | - | (WP_029420638.1 and WP_029421090.1) or (WP_029420871.1 and WP_029421090.1) or (WP_029423163.1 and WP_029423268.1) | -
Aspartate 1-decarboxylase | L-Aspartate + H+ -> Beta-Alanine + CO2 | cytosol | 4.1.1.15 | WP_029420904.1 | -
Pantothenate synthase | Beta-Alanine + ATP + (R)-Pantoate -> AMP + H+ + (R)-Pantothenate + Diphosphate | cytosol | 6.3.2.1 | WP_029420283.1 or WP_029420712.1 | -
Pantothenate kinase | ATP + (R)-Pantothenate -> D-4'-Phosphopantothenate + ADP + H+ | cytosol | 2.7.1.33 | WP_029421306.1 or WP_081841709.1 | -
L-aspartate oxidase | L-Aspartate + Ubiquinone-8 -> H+ + Iminoaspartate + Ubiquinol-8 | cytosol | - | WP_081841245.1 | -
Quinolinate synthase | Dihydroxyacetone phosphate + Iminoaspartate -> 2 H2O + Phosphate + Quinolinate | cytosol | 2.5.1.72 | WP_029421419.1 | -
Nicotinate-nucleotide diphosphorylase (carboxylating) | 2 H+ + 5-Phospho-alpha-D-ribose 1-diphosphate + Quinolinate -> CO2 + Nicotinate D-ribonucleotide + Diphosphate | cytosol | 2.4.2.19 | WP_051663071.1 | -
L-aspartate oxidase | L-Aspartate + Menaquinone 8 -> H+ + Iminoaspartate + Menaquinol 8 | cytosol | - | WP_081841245.1 | -
L-aspartate oxidase | L-Aspartate + Fumarate -> H+ + Iminoaspartate + Succinate | cytosol | 1.5.99 | WP_081841245.1 | -
L-aspartate oxidase | L-Aspartate + O2 -> H+ + Hydrogen peroxide + Iminoaspartate | cytosol | 1.4.3.16 | WP_081841245.1 | -
3,4-Dihydroxy-2-butanone-4-phosphate synthase | D-Ribulose 5-phosphate -> 3,4-dihydroxy-2-butanone 4-phosphate + Formate + H+ | cytosol | 4.1.99.12 | WP_029421529.1 | -
Riboflavin synthase | 4-(1-D-Ribitylamino)-5-aminouracil + 3,4-dihydroxy-2-butanone 4-phosphate -> 6,7-Dimethyl-8-(1-D-ribityl)lumazine + 2 H2O + Phosphate | cytosol | 2.5.1.78 | WP_029421528.1 or (WP_029421528.1 and WP_051663091.1) | -
Riboflavin synthase | 2 6,7-Dimethyl-8-(1-D-ribityl)lumazine -> 4-(1-D-Ribitylamino)-5-aminouracil + Riboflavin | cytosol | 2.5.1.9 | WP_051663091.1 or (WP_029421528.1 and WP_051663091.1) | -
Riboflavin kinase | ATP + Riboflavin -> ADP + FMN + H+ | cytosol | 2.7.1.26 | WP_029420463.1 | -
FMN adenylyltransferase | ATP + FMN + H+ -> FAD + Diphosphate | cytosol | 2.7.7.2 | WP_029420463.1 | -
FMN reductase | FMN + H+ + NADH -> Reduced FMN + NAD+ | cytosol | 1.5.1.42 | WP_029420625.1 | -
Erythrose 4-phosphate dehydrogenase | D-Erythrose 4-phosphate + H2O + NAD+ <-> 4-Phospho-D-erythronate + 2 H+ + NADH | cytosol | 1.2.1.72 | WP_029422831.1 | -
Erythronate 4-phosphate (4per) dehydrogenase | 4-Phospho-D-erythronate + NAD+ <-> H+ + NADH + 2-Oxo-3-hydroxy-4-phosphobutanoate | cytosol | 1.1.1.290 | WP_029422508.1 | -
O-Phospho-4-hydroxy-L-threonine:2-oxoglutarate aminotransferase | L-Glutamate + 2-Oxo-3-hydroxy-4-phosphobutanoate <-> 2-Oxoglutarate + O-Phospho-4-hydroxy-L-threonine | cytosol | 2.6.1.52 | WP_029422976.1 | -
4-Hydroxy-L-threonine synthase | H2O + O-Phospho-4-hydroxy-L-threonine -> 4-Hydroxy-L-threonine + Phosphate | cytosol | 4.2.3.1 | WP_029421016.1 | -
4-Hydroxy-L-threonine kinase | 4-Hydroxy-L-threonine + ATP -> ADP + H+ + O-Phospho-4-hydroxy-L-threonine | cytosol | 2.7.1 | - | -
FAD reductase | FAD + H+ + NADH -> FADH2 + NAD+ | cytosol | 1.5.1.45 | WP_029420023.1 | -
GTP cyclohydrolase I | GTP + H2O -> 2-Amino-4-hydroxy-6-(erythro-1,2,3-trihydroxypropyl)dihydropteridine triphosphate + Formate + H+ | cytosol | 3.5.4.16 | WP_029420906.1 or WP_051663403.1 | -
Dihydroneopterin triphosphate pyrophosphatase | 2-Amino-4-hydroxy-6-(erythro-1,2,3-trihydroxypropyl)dihydropteridine triphosphate + H2O -> Dihydroneopterin monophosphate + H+ + Diphosphate | cytosol | 3.6.1.67 | WP_029420439.1 or WP_029423178.1 or WP_035462055.1 | -
Dihydroneopterin monophosphate dephosphorylase | Dihydroneopterin monophosphate + H2O -> Dihydroneopterin + Phosphate | cytosol | 3.6.1.- | WP_029420439.1 or WP_029423178.1 or WP_035462055.1 | -
Dihydroneopterin aldolase reversible | Dihydroneopterin <-> 6-hydroxymethyl dihydropterin + Glycolaldehyde | cytosol | 4.1.2.25 | WP_029422248.1 or WP_035462477.1 | -
6-hydroxymethyl-dihydropterin pyrophosphokinase | 6-hydroxymethyl dihydropterin + ATP -> 6-hydroxymethyl-dihydropterin pyrophosphate + AMP + H+ | cytosol | 2.7.6.3 | WP_029421916.1 | -
GTP cyclohydrolase II (25drapp) | GTP + 3 H2O -> 2,5-Diamino-6-(ribosylamino)-4-(3H)-pyrimidinone 5'-phosphate + Formate + 2 H+ + Diphosphate | cytosol | 3.5.4.25 | WP_029421529.1 | -
Diaminohydroxyphosphoribosylaminopryrimidine deaminase (25drapp) | 2,5-Diamino-6-(ribosylamino)-4-(3H)-pyrimidinone 5'-phosphate + H+ + H2O -> 5-Amino-6-(5'-phosphoribosylamino)uracil + Ammonium | cytosol | 3.5.4.26 | - | -
5-amino-6-(5-phosphoribosylamino)uracil reductase | 5-Amino-6-(5'-phosphoribosylamino)uracil + H+ + NADPH -> 5-Amino-6-(5'-phosphoribitylamino)uracil + NADP+ | cytosol | 1.1.1.193 | - | -
Pyrimidine phosphatase | 5-Amino-6-(5'-phosphoribitylamino)uracil + H2O -> 4-(1-D-Ribitylamino)-5-aminouracil + Phosphate | cytosol | 3.1.3.- | - | -
GTP diphosphokinase | ATP + GTP -> AMP + Guanosine 3'-diphosphate 5'-triphosphate + H+ | cytosol | 2.7.6.5 | WP_029420965.1 | -
Guanosine 3'-diphosphate 5'-triphosphate 3'-diphosphatase | Guanosine 3'-diphosphate 5'-triphosphate + H2O -> GTP + Diphosphate | cytosol | 3.1.7.2 | - | -
Hydroxyethylthiazole kinase | 4-Methyl-5-(2-hydroxyethyl)-thiazole + ATP -> 4-Methyl-5-(2-phosphoethyl)-thiazole + ADP + H+ | cytosol | 2.7.1.50 | WP_081841672.1 | -
Hydroxymethylpyrimidine kinase (ATP) | 4-Amino-5-hydroxymethyl-2-methylpyrimidine + ATP -> 4-Amino-2-methyl-5-phosphomethylpyrimidine + ADP + H+ | cytosol | 2.7.1.49 | WP_051663580.1 | -
Phosphomethylpyrimidine kinase | 4-Amino-2-methyl-5-phosphomethylpyrimidine + ATP -> 2-Methyl-4-amino-5-hydroxymethylpyrimidine diphosphate + ADP | cytosol | 2.7.4.7 | WP_051663580.1 | -
Isochorismate synthase | Chorismate <-> Isochorismate | cytosol | 5.4.4.2 | WP_051662824.1 | -
Lipoyl(octanoyl) transferase | H+ + Octanoyl-ACP (n-C8:0ACP) -> Acyl carrier protein + Octanoate (protein bound) | cytosol | - | WP_051663523.1 | -
3-methyl-2-oxobutanoate hydroxymethyltransferase | 3-Methyl-2-oxobutanoate + H2O + 5,10-Methylenetetrahydrofolate -> 2-Dehydropantoate + 5,6,7,8-Tetrahydrofolate | cytosol | 2.1.2.11 | WP_081841142.1 | -
2-dehydropantoate 2-reductase | 2-Dehydropantoate + H+ + NADPH -> NADP+ + (R)-Pantoate | cytosol | 1.1.1.169 | WP_029421026.1 or WP_081841177.1 | -
NAD diphosphatase | H2O + NAD+ -> AMP + 2 H+ + NMN | cytosol | 3.6.1.9 | WP_029422735.1 | -
Nicotinamide-nucleotide adenylyltransferase | ATP + H+ + NMN -> NAD+ + Diphosphate | cytosol | 2.7.7.18 | WP_051662967.1 | -
NAD kinase | ATP + NAD+ -> ADP + H+ + NADP+ | cytosol | 2.7.1.23 | WP_081841621.1 | -
NAD nucleosidase | H2O + NAD+ -> ADPribose + H+ + Nicotinamide | cytosol | 3.5.1.- | - | -
Nicotinamidase | H2O + Nicotinamide -> Nicotinate + Ammonium | cytosol | 3.5.1.19 | WP_029422502.1 or WP_081841688.1 | -
NAD synthase (nh3) | ATP + Deamino-NAD+ + Ammonium -> AMP + H+ + NAD+ + Diphosphate | cytosol | 6.3.1.5 | WP_029423070.1 or (WP_029420986.1 and WP_051663553.1) | -
Nmn hydrolysis | H2O + NMN -> Phosphate + N Ribosylnicotinamide C11H15N2O5 | extracellular space | 3.1.3.5 | WP_029420690.1 | -
Octanoate non-lipoylated apo domain ligase | ATP + H+ + Octanoate (n-C8:0) -> AMP + Octanoate (protein bound) + Diphosphate | cytosol | - | WP_029421262.1 | -
Phosphopantothenoylcysteine decarboxylase | N-((R)-4-Phosphopantothenoyl)-L-cysteine + H+ -> CO2 + Pantetheine 4'-phosphate | cytosol | 4.1.1.36 | WP_029420576.1 | -
Pantetheine-phosphate adenylyltransferase | ATP + H+ + Pantetheine 4'-phosphate -> Dephospho-CoA + Diphosphate | cytosol | 2.7.7.3 | WP_029420558.1 | -
Dephospho-CoA kinase | ATP + Dephospho-CoA -> ADP + CoA + H+ | cytosol | 2.7.1.24 | WP_029421474.1 | -
Ribosylnicotinamide kinase | ATP + N Ribosylnicotinamide C11H15N2O5 -> ADP + H+ + NMN | cytosol | 2.7.1.22 | WP_081841722.1 | -
O-succinylbenzoate-CoA synthase | 2-Succinyl-6-hydroxy-2,4-cyclohexadiene-1-carboxylate -> H2O + O-Succinylbenzoate | cytosol | 4.2.1.113 | WP_029422611.1 | -
O-succinylbenzoate-CoA ligase | ATP + CoA + O-Succinylbenzoate -> AMP + Diphosphate + O-Succinylbenzoyl-CoA | cytosol | 6.2.1.26 | WP_029420015.1 | -
Naphthoate synthase | O-Succinylbenzoyl-CoA -> CoA + 1,4-Dihydroxy-2-naphthoate | cytosol | 4.1.3.36 | WP_029420014.1 | -
Tyrosine lyase | S-Adenosyl-L-methionine + NADPH + L-Tyrosine -> P-Cresol + 5'-Deoxyadenosine + Dehydroglycine + H+ + L-Methionine + NADP+ | cytosol | 4.1.99.19 | WP_029423062.1 | -
D-alanine transaminase | D-Alanine + Pyridoxal 5'-phosphate -> Pyridoxamine 5'-phosphate + Pyruvate | cytosol | - | - | -
Hypothetical enyme | H2O + Pyridoxamine 5'-phosphate -> Phosphate + Pyridoxamine | cytosol | 3.1.3.74 | WP_035461965.1 | -
Pyridoxamine kinase | ATP + Pyridoxamine -> ADP + H+ + Pyridoxamine 5'-phosphate | cytosol | 2.7.1.35 | - | -
Pyridoxamine 5'-phosphate oxidase | H2O + O2 + Pyridoxamine 5'-phosphate -> Hydrogen peroxide + Ammonium + Pyridoxal 5'-phosphate | cytosol | 1.4.3.5 | WP_035462332.1 | -
Pyridoxal 5-phosphate phosphatase | H2O + Pyridoxal 5'-phosphate -> Phosphate + Pyridoxal | cytosol | 3.1.3.74 | WP_029421263.1 or WP_035461965.1 | -
Pyridoxal kinase | ATP + Pyridoxal -> ADP + H+ + Pyridoxal 5'-phosphate | cytosol | 2.7.1.35 | - | -
Coproporphyrinogen oxidase (O2 required) | Coproporphyrinogen III + 2 H+ + O2 -> 2 CO2 + 2 H2O + Protoporphyrinogen IX | cytosol | 1.3.3.3 | WP_081841642.1 | -
Protoporphyrinogen oxidase (aerobic) | 1.5 O2 + Protoporphyrinogen IX -> 3 H2O + Protoporphyrin | cytosol | 1.3.3.4 | WP_051663225.1 or WP_081841180.1 | -
Glutamate-1-semialdehyde aminotransferase | L-Glutamate 1-semialdehyde <-> 5-Amino-4-oxopentanoate | cytosol | 5.4.3.8 | WP_029420090.1 or WP_029420878.1 | -
Porphobilinogen synthase | 2 5-Amino-4-oxopentanoate -> H+ + 2 H2O + Porphobilinogen | cytosol | 4.2.1.24 | WP_029420089.1 | -
Hydroxymethylbilane synthase | H2O + 4 Porphobilinogen -> Hydroxymethylbilane + 4 Ammonium | cytosol | 4.3.1.8 | WP_035461977.1 | -
Uroporphyrinogen-III synthase | Hydroxymethylbilane -> H2O + Uroporphyrinogen III | cytosol | 4.2.1.75 | WP_051662936.1 | -
Uroporphyrinogen methyltransferase | 2 S-Adenosyl-L-methionine + Uroporphyrinogen III -> 2 S-Adenosyl-L-homocysteine + Dihydrosirohydrochlorin + H+ | cytosol | 2.1.1.107 | WP_051662936.1 or WP_081841408.1 | -
Sirohydrochlorin dehydrogenase (NAD) | Dihydrosirohydrochlorin + NAD+ -> H+ + NADH + Sirohydrochlorin | cytosol | 1.3.1.76 | WP_081841102.1 or WP_081841408.1 | -
Uroporphyrinogen decarboxylase (uroporphyrinogen III) | 4 H+ + Uroporphyrinogen III -> 4 CO2 + Coproporphyrinogen III | cytosol | 4.1.1.37 | WP_029420940.1 | -
Glutamyl-tRNA reductase | L-Glutamyl-tRNA(Glu) + H+ + NADPH -> L-Glutamate 1-semialdehyde + NADP+ + TRNA (Glu) | cytosol | 1.2.1.70 | WP_081841048.1 | -
Glutamyl-tRNA synthetase | ATP + L-Glutamate + TRNA (Glu) -> AMP + L-Glutamyl-tRNA(Glu) + Diphosphate | cytosol | 6.1.1.24 | WP_029420062.1 or WP_029421901.1 or WP_029422899.1 | -

Genes: WP_029421016.1, WP_035462850.1, WP_029420904.1, WP_081841245.1, WP_029421947.1, WP_081841642.1, WP_029421529.1, WP_081841676.1, WP_029420095.1, WP_081841209.1, WP_029422248.1, WP_035462477.1, WP_081841681.1, WP_029420161.1, WP_029420286.1, WP_029423182.1, WP_029420439.1, WP_029423178.1, WP_035462055.1, WP_029421474.1, WP_029421026.1, WP_081841177.1, WP_029420475.1, WP_081841620.1, WP_029422831.1, WP_029420023.1, WP_029423078.1, WP_029420463.1, WP_029420625.1, WP_029420090.1, WP_029420878.1, WP_081841048.1, WP_029420062.1, WP_029421901.1, WP_029422899.1, WP_029420906.1, WP_051663403.1, WP_029420965.1, WP_029421423.1, WP_081841672.1, WP_035461977.1, WP_051663580.1, WP_029421916.1, WP_035461965.1, WP_029420638.1, WP_029421090.1, WP_029423163.1, WP_029420871.1, WP_029423268.1, WP_051662824.1, WP_051663523.1, WP_081841067.1, WP_029423013.1, WP_081841322.1, WP_029421903.1, WP_081841142.1, WP_029422735.1, WP_081841621.1, WP_029423070.1, WP_029420986.1, WP_051663553.1, WP_051662967.1, WP_029420690.1, WP_029422502.1, WP_081841688.1, WP_051663071.1, WP_029420014.1, WP_029421262.1, WP_029422976.1, WP_029420283.1, WP_029420712.1, WP_029421263.1, WP_029422508.1, WP_029421306.1, WP_081841709.1, WP_029420089.1, WP_029420576.1, WP_051663225.1, WP_081841180.1, WP_029420558.1, WP_035462332.1, WP_029421419.1, WP_029421528.1, WP_051663091.1, WP_081841722.1, WP_081841102.1, WP_081841408.1, WP_029420015.1, WP_029422611.1, WP_029423063.1, WP_029423069.1, WP_029422540.1, WP_029423062.1, WP_051662905.1, WP_051662936.1, WP_029420940.1